LPS lipid A biosynthesis in Amycolatopsis alkalitolerans

Class: Bacterial outer membrane biogenesis. Proteins placed by automatic annotation (unreviewed entries).

Member: UDP-N-acetylglucosamine diphosphorylase (EC 2.7.7.23); glucosamine-1-phosphate N-acetyltransferase (EC 2.3.1.157). Genes: glmU (FG385_00795, A0A5C4M9E8)
  N-acetyl-alpha-D-glucosamine 1-phosphate + UTP + H(+) = UDP-N-acetyl-alpha-D-glucosamine + diphosphate [RHEA:13509]
  alpha-D-glucosamine 1-phosphate + acetyl-CoA = N-acetyl-alpha-D-glucosamine 1-phosphate + CoA + H(+) [RHEA:13725]
